# Biotin metabolism - Psittacula echo (Mauritius parakeet)
KEGG pathway pech00780
Organism: Psittacula echo (Mauritius parakeet) (Eukaryotes > Animals > Birds > Psittaciformes)
Derived from the reference map by orthology, which does not show that the pathway is active here.
Only part of this genome's gene assignments is listed here.
Class: Metabolism > Metabolism of cofactors and vitamins

Reactions
- Malonyl-[acp] methyl ester => 3-Ketoglutaryl-[acp] methyl ester. Malonyl-[acp] methyl ester + Malonyl-[acyl-carrier protein] <=> 3-Ketoglutaryl-[acp] methyl ester + CO2 + Acyl-carrier protein (R10115, EC 2.3.1.179). Catalysed by 3-oxoacyl-[acyl-carrier-protein] synthase II: OXSM (308218158).
- Glutaryl-[acp] methyl ester => 3-Ketopimeloyl-[acp] methyl ester. Glutaryl-[acp] methyl ester + Malonyl-[acyl-carrier protein] <=> 3-Ketopimeloyl-[acp] methyl ester + CO2 + Acyl-carrier protein (R10119, EC 2.3.1.179). Catalysed by 3-oxoacyl-[acyl-carrier-protein] synthase II: OXSM.
- Biotin => Biotinyl-5'-AMP. ATP + Biotin <=> Diphosphate + Biotinyl-5'-AMP (R01074, EC 6.3.4.10, 6.3.4.11, 6.3.4.15, 6.3.4.9). Catalysed by biotin---protein ligase: HLCS (308218290).
- Biotinyl-5'-AMP => Holo-[carboxylase]. Biotinyl-5'-AMP + Apo-[carboxylase] <=> AMP + Holo-[carboxylase] (R05145, EC 6.3.4.10, 6.3.4.11, 6.3.4.15, 6.3.4.9). Catalysed by biotin---protein ligase: HLCS.
- Biocytin => L-Lysine + Biotin. Biocytin + H2O <=> Biotin + L-Lysine (R01077, EC 3.5.1.12). Catalysed by biotinidase: BTD (308217929).
